Lipopolysaccharide biosynthesis in Xanthobacter versatilis

Class: Bacterial outer membrane biogenesis. Proteins placed by automatic annotation (unreviewed entries).

Member: 3-deoxy-8-phosphooctulonate synthase (EC 2.5.1.55). Genes: kdsA (Xaut_4203, A7IN31)
  D-arabinose 5-phosphate + phosphoenolpyruvate + H2O = 3-deoxy-alpha-D-manno-2-octulosonate-8-phosphate + phosphate [RHEA:14053]
